Tricarboxylic acid cycle in Mesorhizobium neociceri

Class: Carbohydrate metabolism. Proteins placed by automatic annotation (unreviewed entries).

Sub-pathway: isocitrate from oxaloacetate
Step 1 of 2: citrate synthase (unknown stereospecificity) (EC 2.3.3.16); citrate (Si)-synthase (EC 2.3.3.1). Genes: gltA (H0241_08805, A0A838B2S5), H0241_12715 (A0A838B4R3)
  oxaloacetate + acetyl-CoA + H2O = citrate + CoA + H(+) [RHEA:16845]
Step 2 of 2: aconitate hydratase (EC 4.2.1.3); 2-methylisocitrate dehydratase (EC 4.2.1.99). Genes: acnA (H0241_27280, A0A838BB70)
  citrate = D-threo-isocitrate [RHEA:10336]
  (2S,3R)-3-hydroxybutane-1,2,3-tricarboxylate = 2-methyl-cis-aconitate + H2O [RHEA:17941]

Sub-pathway: succinate from succinyl-CoA (ligase route)
Step 1 of 1: succinate--CoA ligase (ADP-forming) (EC 6.2.1.5); succinate--CoA ligase (GDP-forming) (EC 6.2.1.4). Genes: sucD (H0241_02855, A0A838AXD9), sucD (H0241_34615, A0A838BIA0)
  succinate + ATP + CoA = succinyl-CoA + ADP + phosphate [RHEA:17661]
  GTP + succinate + CoA = succinyl-CoA + GDP + phosphate [RHEA:22120]
Step 1 of 1: succinate--CoA ligase (ADP-forming) (EC 6.2.1.5); succinate--CoA ligase (GDP-forming) (EC 6.2.1.4); malate--CoA ligase (EC 6.2.1.9). Genes: sucC (H0241_02860, A0A838B004), sucC (H0241_34595, A0A838BFK3)
  succinate + ATP + CoA = succinyl-CoA + ADP + phosphate [RHEA:17661]
  GTP + succinate + CoA = succinyl-CoA + GDP + phosphate [RHEA:22120]
  (S)-malate + ATP + CoA = (S)-malyl-CoA + ADP + phosphate [RHEA:26193]

Sub-pathway: fumarate from succinate (eukaryal route)
Step 1 of 1: succinate dehydrogenase (EC 1.3.5.1). Genes: H0241_27410 (A0A838BCE7), H0241_27420 (A0A838BEJ5)
  a quinone + succinate = fumarate + a quinol [RHEA:40523]

Sub-pathway: (S)-malate from fumarate
Step 1 of 1: fumarate hydratase (EC 4.2.1.2). Genes: fumC (H0241_23725, A0A838BCC6)
  (S)-malate = fumarate + H2O [RHEA:12460]

Not placed at a step:
Other members. Genes: H0241_20265 (A0A838BB54), sdhD (H0241_27405, A0A838BDG8)
